# Carbon fixation pathways in prokaryotes - Bacillus pacificus
KEGG pathway bpac00720
Organism: Bacillus pacificus (Prokaryotes > Bacteria > Bacilli > Bacillus)
Derived from the reference map by orthology, which does not show that the pathway is active here.
Only part of this genome's gene assignments is listed here.
Class: Metabolism > Energy metabolism

## Phosphate acetyltransferase-acetate kinase pathway, acetyl-CoA => acetate (module M00579, complete in this genome)
(1) Acetyl-CoA <=> Acetyl phosphate. Acetyl-CoA + Orthophosphate <=> CoA + Acetyl phosphate (R00230, EC 2.3.1.8). Catalysed by phosphate acetyltransferase: pta (LMD38_26915).
(2) Acetyl phosphate <=> Acetate. ATP + Acetate <=> ADP + Acetyl phosphate (R00315, EC 2.7.2.1). Catalysed by acetate kinase: ackA (LMD38_03720).

## Reductive citrate cycle (Arnon-Buchanan cycle) (module M00173, partly present)
(1) Acetyl-CoA => Pyruvate. 2 Reduced ferredoxin + Acetyl-CoA + CO2 + 2 H+ <=> 2 Oxidized ferredoxin + Pyruvate + CoA (R01196, EC 1.2.7.11). Catalysed by 2-oxoglutarate/2-oxoacid ferredoxin oxidoreductase subunit alpha: LMD38_08255; 2-oxoglutarate/2-oxoacid ferredoxin oxidoreductase subunit beta: LMD38_08260.
(2) Pyruvate => Phosphoenolpyruvate. Reaction R00199 or R00206.
(3) Phosphoenolpyruvate => Oxaloacetate. Reaction R00345.
  Alternative to steps 2-3: Pyruvate => Oxaloacetate. ATP + Pyruvate + HCO3- <=> ADP + Orthophosphate + Oxaloacetate (R00344, EC 6.4.1.1). Catalysed by pyruvate carboxylase: pyc (LMD38_07380).
(4) Oxaloacetate => (S)-Malate. (S)-Malate + NAD+ <=> Oxaloacetate + NADH + H+ (R00342, EC 1.1.1.37). Catalysed by malate dehydrogenase: mdh (LMD38_03965).
(5) (S)-Malate <=> Fumarate. (S)-Malate <=> Fumarate + H2O (R01082, EC 4.2.1.2). Catalysed by fumarate hydratase, class I: fumA (LMD38_23720); fumarate hydratase, class II: fumC (LMD38_17775).
(6) Fumarate <=> Succinate. Quinone + Succinate <=> Hydroquinone + Fumarate (R02164, EC 1.3.5.1). Catalysed by succinate dehydrogenase flavoprotein subunit: sdhA (LMD38_04325); succinate dehydrogenase iron-sulfur subunit: sdhB (LMD38_04330); succinate dehydrogenase cytochrome b subunit: sdhC (LMD38_04320).
(7) Succinate => Succinyl-CoA. ATP + Succinate + CoA <=> ADP + Orthophosphate + Succinyl-CoA (R00405, EC 6.2.1.5). Catalysed by succinyl-CoA synthetase alpha subunit: sucD (LMD38_07955); succinyl-CoA synthetase beta subunit: sucC (LMD38_07950).
(8) Succinyl-CoA => 2-Oxoglutarate. 2 Reduced ferredoxin + Succinyl-CoA + CO2 + 2 H+ <=> 2 Oxidized ferredoxin + 2-Oxoglutarate + CoA (R01197, EC 1.2.7.11, 1.2.7.3). Catalysed by 2-oxoglutarate/2-oxoacid ferredoxin oxidoreductase subunit alpha: LMD38_08255; 2-oxoglutarate/2-oxoacid ferredoxin oxidoreductase subunit beta: LMD38_08260.
(9) 2-Oxoglutarate => Isocitrate. Isocitrate + NADP+ <=> 2-Oxoglutarate + CO2 + NADPH + H+ (R00267, EC 1.1.1.42). Catalysed by isocitrate dehydrogenase: icd (LMD38_03960).
(10) Isocitrate => cis-Aconitate. Isocitrate <=> cis-Aconitate + H2O (R01900, EC 4.2.1.3). Catalysed by aconitate hydratase A / 2-methylisocitrate dehydratase: acnA (LMD38_09025).
(11) cis-Aconitate => Citrate. Citrate <=> cis-Aconitate + H2O (R01325, EC 4.2.1.3). Catalysed by aconitate hydratase A / 2-methylisocitrate dehydratase: acnA.
(12) Citrate => (3S)-Citryl-CoA. Reaction R01322.
(13) (3S)-Citryl-CoA => Oxaloacetate + Acetyl-CoA. Reaction R00354.

## Further reactions
  Acetyl-CoA => Malonyl-CoA. ATP + Acetyl-CoA + HCO3- <=> ADP + Orthophosphate + Malonyl-CoA (R00742, EC 6.4.1.2). Catalysed by acetyl-CoA carboxylase, biotin carboxylase subunit: accC (LMD38_06065), LMD38_14360; acetyl-CoA carboxylase carboxyl transferase subunit alpha: accA (LMD38_03925); acetyl-CoA carboxylase carboxyl transferase subunit beta: accD (LMD38_03920).
  (S)-Methylmalonyl-CoA => (R)-Methylmalonyl-CoA. (R)-Methylmalonyl-CoA <=> (S)-Methylmalonyl-CoA (R02765, EC 5.1.99.1). Catalysed by methylmalonyl-CoA/ethylmalonyl-CoA epimerase: LMD38_17095.
  Acetoacetyl-CoA => Acetyl-CoA. 2 Acetyl-CoA <=> CoA + Acetoacetyl-CoA (R00238, EC 2.3.1.9). Catalysed by acetyl-CoA C-acetyltransferase: LMD38_06980, LMD38_08955.
  Formate + Tetrahydrofolate => 10-Formyltetrahydrofolate. Tetrahydrofolate + Formate + ATP <=> ADP + Orthophosphate + 10-Formyltetrahydrofolate (R00943, EC 6.3.4.3). Catalysed by formate--tetrahydrofolate ligase: LMD38_15905.
  10-Formyltetrahydrofolate => 5,10-Methenyltetrahydrofolate. 5,10-Methenyltetrahydrofolate + H2O <=> 10-Formyltetrahydrofolate + H+ (R01655, EC 3.5.4.9). Catalysed by methylenetetrahydrofolate dehydrogenase (NADP+) / methenyltetrahydrofolate cyclohydrolase: folD (LMD38_06080).
  5,10-Methenyltetrahydrofolate => 5,10-Methylenetetrahydrofolate. 5,10-Methylenetetrahydrofolate + NADP+ <=> 5,10-Methenyltetrahydrofolate + NADPH (R01220, EC 1.5.1.5). Catalysed by methylenetetrahydrofolate dehydrogenase (NADP+) / methenyltetrahydrofolate cyclohydrolase: folD.
  Acetate => Acetyl-CoA. ATP + Acetate + CoA <=> AMP + Diphosphate + Acetyl-CoA (R00235, EC 6.2.1.1). Catalysed by acetyl-CoA synthetase: acsA (LMD38_03590), LMD38_03680, LMD38_14335.

## Modules complete in this genome
  Phosphate acetyltransferase-acetate kinase pathway, acetyl-CoA => acetate (M00579)
